Organism: Helicocarpus griseus UAMH5409. Proteins placed by automatic annotation (unreviewed entries).

Sub-pathway: CTP from UDP
Step 2 of 2: CTP synthase (glutamine hydrolyzing) (EC 6.3.4.2). Genes: AJ79_00602 (A0A2B7YB51)
  UTP + L-glutamine + ATP + H2O = CTP + L-glutamate + ADP + phosphate + 2 H(+) [RHEA:26426]

Pathway: CTP biosynthesis via de novo pathway (pyrimidine metabolism) in Helicocarpus griseus UAMH5409.
